Glyoxylate and dicarboxylate metabolism - Methanocella paludicola
KEGG pathway mpd00630
Organism: Methanocella paludicola (Prokaryotes > Archaea > Methanobacteriota > Methanocella)
Derived from the reference map by orthology, which does not show that the pathway is active here.
Class: Metabolism > Carbohydrate metabolism

Reactions
  Acetyl-CoA => Acetoacetyl-CoA. 2 Acetyl-CoA <=> CoA + Acetoacetyl-CoA (R00238, EC 2.3.1.9). Catalysed by acetyl-CoA C-acetyltransferase: MCP_2748.
  D-Ribulose 1,5-bisphosphate => 2-Phosphoglycolate + 3-Phospho-D-glycerate. D-Ribulose 1,5-bisphosphate + Oxygen <=> 3-Phospho-D-glycerate + 2-Phosphoglycolate (R03140, EC 4.1.1.39). Catalysed by ribulose-bisphosphate carboxylase large chain: rbcL (MCP_1116).
  2-Phosphoglycolate => Glycolate. 2-Phosphoglycolate + H2O <=> Glycolate + Orthophosphate (R01334, EC 3.1.3.18). Catalysed by phosphoglycolate phosphatase: MCP_1151; phosphoglycolate phosphatase: MCP_2975.
  Glycolate + Oxygen <=> Glyoxylate + Hydrogen peroxide (R00475, EC 1.1.3.15). Catalysed by glycolate dehydrogenase FAD-linked subunit: MCP_0281.
  Glycine => L-Serine. 5,10-Methylenetetrahydrofolate + Glycine + H2O <=> Tetrahydrofolate + L-Serine (R00945, EC 2.1.2.1). Catalysed by glycine hydroxymethyltransferase: glyA (MCP_0294).
  Glycine => Ammonia. Glycine + Tetrahydrofolate + NAD+ <=> 5,10-Methylenetetrahydrofolate + Ammonia + CO2 + NADH + H+ (R01221, EC 1.4.1.27). Catalysed by dihydrolipoyl dehydrogenase: pdhD (MCP_1720).
  Oxalate => Oxalyl-CoA. ATP + Oxalate + CoA <=> AMP + Diphosphate + Oxalyl-CoA (R01558, EC 6.2.1.8). Catalysed by oxalate---CoA ligase: MCP_0232.
  Glycolate => Glyoxylate. Glycolate + Acceptor <=> Glyoxylate + Reduced acceptor (R00476, EC 1.1.99.14). Catalysed by glycolate dehydrogenase FAD-linked subunit: MCP_0281.
  L-Glutamate => L-Glutamine. ATP + L-Glutamate + Ammonia <=> ADP + Orthophosphate + L-Glutamine (R00253, EC 6.3.1.2). Catalysed by glutamine synthetase: glnA-1 (MCP_2464), glnA-2 (MCP_2480), glnA-3 (MCP_2966).
  D-Glycerate => 2-Phospho-D-glycerate. D-Glycerate + ATP <=> 2-Phospho-D-glycerate + ADP (R08572, EC 2.7.1.165). Catalysed by glycerate 2-kinase: MCP_1988.
  Acetate => Acetyl-CoA. ATP + Acetate + CoA <=> AMP + Diphosphate + Acetyl-CoA (R00235, EC 6.2.1.1). Catalysed by acetyl-CoA synthetase: acsA (MCP_0419), MCP_0935.
  meso-Tartaric acid <=> 2-Hydroxy-3-oxosuccinate. meso-Tartaric acid + NAD+ <=> 2-Hydroxy-3-oxosuccinate + NADH + H+ (R02545, EC 1.1.1.93). Catalysed by tartrate dehydrogenase/decarboxylase / D-malate dehydrogenase: leuB (MCP_2993).
  (R,R)-Tartaric acid <=> 2-Hydroxy-3-oxosuccinate. (R,R)-Tartaric acid + NAD+ <=> 2-Hydroxy-3-oxosuccinate + NADH + H+ (R06180, EC 1.1.1.93). Catalysed by tartrate dehydrogenase/decarboxylase / D-malate dehydrogenase: leuB.

Modules complete in this genome
  Pentose bisphosphate pathway (nucleoside degradation), archaea, nucleoside/NMP => 3-PGA/glycerone phosphate (M00968)
